Organism: Balaenoptera acutorostrata. Proteins placed by automatic annotation (unreviewed entries).

Sub-pathway: AMP from adenine
Step 1 of 1: adenine phosphoribosyltransferase (EC 2.4.2.7). Genes: APRT (A0A383ZBK7)
  AMP + diphosphate = 5-phospho-alpha-D-ribose 1-diphosphate + adenine [RHEA:16609]

Sub-pathway: AMP from adenosine
Step 1 of 1: adenosine kinase (EC 2.7.1.20). Genes: ADK (A0A383YUT4)
  adenosine + ATP = AMP + ADP + H(+) [RHEA:20824]

Pathway: AMP biosynthesis via salvage pathway (purine metabolism) in Balaenoptera acutorostrata.
